Flp/Tad pili in Ectobacillus JY-23

Genome GCF_023022965.1 (Bacilli); 1 of 12 orthologous groups present.

- TadD, Flp/Tad pilus assembly pilotin TadD, contains TPR repeats (COG5010): MUG87_RS02170 (WP_247085107.1, 1379 aa), MUG87_RS10835 (WP_247081959.1, 501 aa)
Not found in this genome: CpaA (COG4960), CpaB (COG3745), CpaC (COG4964), CpaE (COG4963), CpaF (COG4962), Flp (COG3847), RcpB (COG6008), TadB (COG4965), TadC (COG2064), TadE (COG4961), TadF (COG6007)
